Organism: Ahrensia marina. Proteins placed by automatic annotation (unreviewed entries).

Member: L-rhamnose mutarotase (EC 5.1.3.32). Genes: rhaM (SU32_11650, A0A0N0E772)
  alpha-L-rhamnose = beta-L-rhamnose [RHEA:25584]

Pathway: L-rhamnose metabolism (carbohydrate metabolism) in Ahrensia marina.
